Organism: Zea mays Oh43
Source: MaizeGDB_E2P2_Oh43 E2P2 pathway table (computationally predicted pathway/genome database)

Reactions in order:
1. 4-aminobutanoate + 2-oxoglutarate => succinate semialdehyde + L-glutamate (EC 2.6.1.19)
   enzyme: 4-aminobutyrate--2-oxoglutarate transaminase, encoded by Zm00039ab071000, Zm00039ab143330, Zm00039ab173340, Zm00039ab191230, Zm00039ab197080, Zm00039ab347020, Zm00039ab392970, Zm00039ab440260, Zm00039ab440270
2. succinate semialdehyde + H2O + NAD+ => succinate + NADH + 2 H+ (EC 1.2.1.24)
   enzyme: succinate-semialdehyde dehydrogenase (NAD(+)), encoded by Zm00039ab184900, Zm00039ab211760, Zm00039ab237900

Genes (12): Zm00039ab071000, Zm00039ab143330, Zm00039ab173340, Zm00039ab191230, Zm00039ab197080, Zm00039ab347020, Zm00039ab392970, Zm00039ab440260, Zm00039ab440270, Zm00039ab184900, Zm00039ab211760, Zm00039ab237900

Pathway name: 4-aminobutanoate degradation I

Identifier: PWY-6535
Synonyms: γ-amino-butyrate shunt; GABA degradation; 4-aminobutyrate degradation I; 4-aminobutanoic acid degradation I
Pathway class: 4-Aminobutanoate Degradation
Linked pathways: 4-aminobutanoate -> putrescine degradation I -> putrescine degradation II; succinate -> TCA cycle I (prokaryotic)
Evidence in the reference record: experimental

Summary (from the reference record of this pathway):
General Background 4-aminobutanoate (GABA) is the major inhibitory neurotransmitter in the mammalian brain. Recent findings suggest that GABA has a role as a signal molecule in plants as well [PMID 15003233]. In animals and plants GABA is produced by the cytosolic enzyme glutamate decarboxylase. The most common path for GABA degradation involves transamination to succinate semialdehyde, followed by oxidation to succinate. Diiferent variants of both enzymes are known. The amino-group acceptor for the transamination can be either 2-oxoglutarate (e.g. in mammalian brain [PMID 13044808]) or pyruvate (e.g. in the plant Arabidopsis thaliana ler ). Different variants of the second enzyme, succinate semialdehyde dehydrogenase, were shown to possess different cofactor requirement, for either NAD+, NADP+, or NAD(P)+. The action of glutamate decarboxylase, γ-aminobutyrate aminotransferase and succinate semialdehyde dehydrogenase, combined, defines a short pathway known as the "GABA shunt", since it can channel glutamate into the TCA cycle I (prokaryotic), bypassing two steps of that cycle. While there is no evidence for a special role for GABA in bacteria, the capabillity to degrade it exists in many strains. GABA is present in the environment as a product of plant and animal tissue decay, and many bacteria can synthesize GABA as an intermediate in the degradation of putrescine (see putrescine degradation). The first indication for a bacterial pathway for GABA degradation was found in Pseudomonas fluorescens [PMID 13654294, 13654295]. While some organisms, like Pseudomonas fluorescens, can grow on GABA as the sole carbon and nitrogen source, others, such as Bacillus subtilis, can grow on it only as a nitrogen source [PMID 8951816, 12123465]. About This Pathway This variant of the pathway includes a 2-oxoglutarate-dependent 4-aminobutyrate transaminase and an NAD+-dependent dehydrogenase. This combination of enzymes has been documented in bacteria and animals and in some plants. The transaminase found in animals and bacteria utilizes 2-oxoglutarate (e.g. in mammalian brain [PMID 13044808]). While this form of enzyme appears to be a minor form in plants, studies of ripening tomatoes have shown that in this plant 2-oxoglutarate-dependent activity is significantly higher (4200 times) than pyruvate-dependent activity [PMID 18713763]. Regarding the hydrogenase, NAD-specific variant have been studied from many bacteria, fungi, plants and animals [PMID 6995433, 18713763, 3190233].
